Organism: Gordonia aichiensis NBRC 108223. Proteins placed by automatic annotation (unreviewed entries).

Sub-pathway: XMP from IMP
Step 1 of 1: IMP dehydrogenase (EC 1.1.1.205). Genes: guaB (GOACH_06_01850, L7KLU9)
  IMP + NAD(+) + H2O = XMP + NADH + H(+) [RHEA:11708]

Pathway: XMP biosynthesis via de novo pathway (purine metabolism) in Gordonia aichiensis NBRC 108223.
